Organism: Olea europaea
Source: MapMan bin assignment (PLAZA 5.0)

Regulatory protein (2):
Oeu013783.1, Oeu030532.1

MapMan bin: Cell wall organisation > cellulose > cellulose synthase complex (CSC) > secondary cell wall CSC
Identifier: 21.1.1.5
Parent bin: Cell wall organisation > cellulose > cellulose synthase complex (CSC)
Child terms with annotated genes: Cell wall organisation > cellulose > cellulose synthase complex (CSC) > secondary cell wall CSC > regulatory protein (TED) (2)
